A KEGG organism pathway
Organism: Naegleria gruberi (Eukaryotes > Protists > Heterolobosea > Tetramitia)
Derived from the reference map by orthology, which does not show that the pathway is active here.

[Interactions and regulation (reference wiring, genes placed by orthology)]
  NAEGRDRAFT_31057 [MMAB] activates Cob(II)alamin by binding.
  Cobamide coenzyme activates NAEGRDRAFT_34632 [MUT].
  [Methionine synthase]-cob(II)alamin activates FM177 by binding.

[Genes]
  NAEGRDRAFT_34059: hypothetical protein [K14617]
  NAEGRDRAFT_77239: hypothetical protein [K14617]
  NAEGRDRAFT_80202: hypothetical protein [K14617]
  NAEGRDRAFT_572: hypothetical protein [K05678; EC 7.6.2.8]
  NAEGRDRAFT_31057: hypothetical protein [K00798; EC 2.5.1.17]
  NAEGRDRAFT_34632: methylmalonyl-CoA mutase [K01847; EC 5.4.99.2]
  FM177 (NAEGRDRAFT_59563): hypothetical protein [K00597; EC 1.16.1.8]
  NAEGRDRAFT_34723: 5-methyltetrahydrofolate-homocysteine methyltransferase [K00548; EC 2.1.1.13]

The pathway described above: Cobalamin transport and metabolism - Naegleria gruberi
KEGG pathway ngr04980
Class: Organismal Systems > Digestive system
